One subsystem of Lelliottia_amnigena_S10_bc10__testmultiplegenomes_RAST_fbamodel_SEED_model (TheMEMOLab/SalmonMicrobialGenomeAtlas_SMGA), a genome-scale metabolic model of Lelliottia amnigena: 7 reactions and 8 genes.
The model file names no subsystems; reactions are grouped by the subsystem or pathway that their identifiers have in BiGG, VMH, KEGG or MetaCyc, so a group may be only a fragment of its pathway.

reaction | equation | compartment | EC | gene rule | PMID
1,4-dihydroxy-2-naphthoate octaprenyltransferase | 1-4-Dihydroxy-2-naphthoate + Farnesylfarnesylgeraniol => CO2 + PPi + 2-Demethylmenaquinol 8 | cytosol_0 | 2.5.1.74 | Lelliottia_amnigena_S10_bc10__testmultiplegenomes.RAST.CDS.2702 or Lelliottia_amnigena_S10_bc10__testmultiplegenomes.RAST.CDS.2703 | -
S-adenosylmethione:2-demthylmenaquinole methyltransferase (menaquinone 8) | S-Adenosyl-L-methionine + 2-Demethylmenaquinol 8 <=> S-Adenosyl-homocysteine + H+ + Menaquinol 8 | cytosol_0 | 2.1.1.163 | Lelliottia_amnigena_S10_bc10__testmultiplegenomes.RAST.CDS.2592 | -
5 demethylubiquinone 8 methyltransferase | S-Adenosyl-L-methionine + 2-Octaprenyl-3-methyl-5-hydroxy-6-methoxy-1,4-benzoquinol <=> S-Adenosyl-homocysteine + H+ + Ubiquinol-8 | cytosol_0 | 2.1.1.64 | Lelliottia_amnigena_S10_bc10__testmultiplegenomes.RAST.CDS.1114 | -
2-Octaprenyl-6-methoxy-benzoquinol methylase | S-Adenosyl-L-methionine + 2-Octaprenyl-6-methoxy-1,4-benzoquinol <=> S-Adenosyl-homocysteine + H+ + 2-Octaprenyl3-methyl-6-methoxy- 1,4-benzoquinol | cytosol_0 | 2.1.1.201 | Lelliottia_amnigena_S10_bc10__testmultiplegenomes.RAST.CDS.2592 | -
GTP 7,8-8,9-dihydrolase | H2O + GTP => Formate + H+ + 7,8-Dihydroneopterin 3'-triphosphate | cytosol_0 | 3.5.4.16 | Lelliottia_amnigena_S10_bc10__testmultiplegenomes.RAST.CDS.1043 | -
rxn00418 | ATP + L-Serine => PPi + (L-Seryl)adenylate | cytosol_0 | 2.7.7.- | Lelliottia_amnigena_S10_bc10__testmultiplegenomes.RAST.CDS.4109 | -
ATP:2,3-dihydroxybenzoate adenylyltransferase | ATP + 2,3-Dihydroxybenzoate => PPi + (2,3-Dihydroxybenzoyl)adenylate | cytosol_0 | 2.7.7.58 | Lelliottia_amnigena_S10_bc10__testmultiplegenomes.RAST.CDS.4116 or Lelliottia_amnigena_S10_bc10__testmultiplegenomes.RAST.CDS.4117 | -

Subsystem: superpathway of chorismate metabolism